# Multi-process regulation > Rop-GTPase regulatory system > small GTPase (ROP)

Organism: Zostera marina
Source: MapMan bin assignment (PLAZA 5.0)

Genes assigned to this bin (5):
- Zosma01g22180
- Zosma01g11360
- Zosma03g21280
- Zosma06g24730
- Zosma05g31150

Identifier: 27.4.1
Parent bin: Multi-process regulation > Rop-GTPase regulatory system
